DUMP biosynthesis in Paenibacillus sambharensis

Class: Pyrimidine metabolism. Proteins placed by automatic annotation (unreviewed entries).

Sub-pathway: dUMP from dCTP (dUTP route)
Step 2 of 2: dUTP diphosphatase (EC 3.6.1.23). Genes: dut (DNH61_22305, A0A2W1LE86)
  dUTP + H2O = dUMP + diphosphate + H(+) [RHEA:10248]
